Oxidative phosphorylation in Aquabacterium olei

Class: Energy metabolism. Proteins placed by automatic annotation (unreviewed entries).

Member: cytochrome-c oxidase (EC 7.1.1.9). Genes: ctaD (DEH84_04595, A0A2U8FP44), ccoN (DEH84_06505, A0A2U8FPY1), ctaD (DEH84_07140, A0A2U8FQD3)
  4 Fe(II)-[cytochrome c] + O2 + 8 H(+)(in) = 4 Fe(III)-[cytochrome c] + 2 H2O + 4 H(+)(out) [RHEA:11436]
Other members. Genes: ccoP (DEH84_06520, A0A2U8FQ04)
